# Phytohormone action > jasmonic acid > conjugation and degradation > jasmonoyl-amino acid carboxylase

Organism: Populus trichocarpa
Source: MapMan bin assignment (PLAZA 5.0)

Genes assigned to this bin (4):
LOC18097954, LOC7465617, LOC7474945, LOC7477179

Identifier: 11.7.3.3
Parent bin: Phytohormone action > jasmonic acid > conjugation and degradation
